Organism: Musa acuminata
Source: BananaCyc enzyme list, placed on PMN pathways by enzyme name (computationally predicted pathway/genome database)

Steps:
1. 2 H2O + UTP => 2 H+ + 2 phosphate + UMP (EC 3.6.1.5)
   no enzyme is linked to this step in the database
   follows step 5
2. UDP + H2O => phosphate + UMP + H+ (EC 3.6.1.6)
   no enzyme is linked to this step in the database
   follows step 3
3. ATP + UMP => ADP + UDP (EC 2.7.4.22, 2.7.4.14)
   enzyme: UMP kinase, encoded by MA10_G07630, MA10_G15890, MA06_G14940, MA03_G28550, MA04_G11610, MA04_G12240, MA02_G22110, MA04_G18630
   follows step 1
4. H2O + UTP => H+ + phosphate + UDP (EC 3.6.1.15)
   no enzyme is linked to this step in the database
   follows step 5
5. ATP + UDP => ADP + UTP (EC 2.7.4.6)
   no enzyme is linked to this step in the database
   follows step 3
6. ATP + UTP + L-glutamine + H2O => 2 H+ + ADP + phosphate + CTP + L-glutamate (EC 6.3.4.2)
   enzyme: CTP synthetase, encoded by MA06_G15850, MA06_G21720, MA01_G23310, MA06_G37570, MA03_G26340, MA03_G33280, MA07_G25900, MA08_G04180, MA08_G25790
7. H2O + CTP => H+ + phosphate + CDP (EC 3.6.1.15)
   no enzyme is linked to this step in the database
8. ADP + CTP => ATP + CDP (EC 2.7.4.6)
   no enzyme is linked to this step in the database
   follows step 6
9. CDP + H2O => phosphate + CMP + H+ (EC 3.6.1.6)
   no enzyme is linked to this step in the database
   follows step 7, 11
10. 2 H2O + CTP => 2 H+ + 2 phosphate + CMP (EC 3.6.1.5)
   no enzyme is linked to this step in the database
   follows step 6
11. ATP + CMP <=> ADP + CDP (EC 2.7.4.14, 2.7.4.25)
   enzyme: CMP kinase, encoded by MA10_G07630, MA03_G28550, MA04_G11610, MA04_G12240, MA04_G18630
   follows step 9

Genes (17): MA10_G07630, MA10_G15890, MA06_G14940, MA03_G28550, MA04_G11610, MA04_G12240, MA02_G22110, MA04_G18630, MA06_G15850, MA06_G21720, MA01_G23310, MA06_G37570, MA03_G26340, MA03_G33280, MA07_G25900, MA08_G04180, MA08_G25790

Pathway name: pyrimidine ribonucleotides interconversion

Identifier: PWY-5687
Synonyms: pyrimidine biosynthesis
Pathway class: Pyrimidine Nucleotide Biosynthesis
Linked pathways: UMP -> UMP biosynthesis I

Summary (from the reference record of this pathway):
General Background Pyrimidine and purine nucleotides represent fundamental compounds central to both primary metabolism and many aspects of secondary plant metabolism. Involved in many cellular processes, pyrimidines are considered of vital importance for growth, development and reproduction [PMID 16669783, 9576794]. The de novo biosynthesis of pyrimidine ribonucleotides gives rise to uridine-5'-phosphate (UMP) from which all other pyrimidines within the cell are derived. Further phosphotransfer and nucleotide modification reactions (illustrated in this pathway) convert the monophosphate to diphosphate and triphosphate nucleotides. UDP is of special importance as it serves as a glycosyl carrier in a plethora of reactions involved in many primary and secondary metabolism pathways. About This Pathway The pyrimidine nucleotide metabolism enclosing phosphotransfer and nucleotide modification routes appears to connect to a network of interacting metabolic pathways involved in growth and development which is not well understood [PMID 15561724]. The first enzyme of the pathway, uridylate kinase, catalyzes the phosphorylation of UMP to form UDP. The enzyme from plants catalyzes both the formation of UDP and CDP from their corresponding monophosphates, and was thus named UMP/CMP kinase [PMID 15604701]. The conserved glycine-rich sequence GGPG(S/A)GK, a hallmark for all eukaryotic monophosphokinases [PMID 17143579], has been found of significant importance for ATP binding and enzyme catalysis [PMID 1303803]. The next enzyme in the pathway, nucleoside diphosphate kinase (NDK), catalyzes a reaction in which the terminal phosphate of a nucleoside-triphosphate is transferred to a nucleoside-diphosphate - in this case, the transfer of a phosphate from ATP to UDP, forming UTP. The enzyme has a broad substrate specificity, and is involved in the biosynthesis of several nucleoside-triphosphates, including formation of CTP from CDP. In Arabidopsis thaliana the enzyme is encoded by a small gene family and has been demonstrated to mediate polar auxin transport in plants [PMID 15927941] and interact with other proteins conferring stress tolerance [PMID 12506203]. Interconversion between thymidine and cytidine nucleosides is made possible by the glutamine (or ammonia)-dependnet enzyme CTP synthetase.
